# Phytohormone action > gibberellin > biosynthesis > gibberellin 3-oxidase

Organism: Spirodela polyrhiza
Source: MapMan bin assignment (MapMan store resource 545)

Genes assigned to this bin (2):
- spipo21g0010100
- spipo21g0010200

Identifier: 11.6.1.6
Parent bin: Phytohormone action > gibberellin > biosynthesis
